MapMan bin: RNA biosynthesis > RNA polymerase II-dependent transcription > transcription elongation > ELONGATOR transcription elongation complex > component ELP1
Species: Lupinus albus
Database: MapMan bin assignment (PLAZA 5.0)
Identifier: 15.3.5.2.1
Parent bin: RNA biosynthesis > RNA polymerase II-dependent transcription > transcription elongation > ELONGATOR transcription elongation complex

Genes assigned to this bin (1):
- Lalb_Chr21g0307391
